Pyruvate oxidation in Rhodophyticola CCM32

Genome GCF_004751985.1 (Alphaproteobacteria); 4 of 10 orthologous groups present.

- AcoB, Pyruvate/2-oxoglutarate/acetoin dehydrogenase complex, dehydrogenase (E1) component, beta subunit (COG0022; EC 1.2.4.1): E2K80_RS02875 (WP_135372587.1, 459 aa), E2K80_RS06890 (WP_135373985.1, 320 aa), E2K80_RS07040 (WP_135374038.1, 728 aa)
  N(6)-[(R)-lipoyl]-L-lysyl-[protein] + pyruvate + H(+) = N(6)-[(R)-S(8)-acetyldihydrolipoyl]-L-lysyl-[protein] + CO2
- AceF, Pyruvate/2-oxoglutarate dehydrogenase complex, dihydrolipoamide acyltransferase (E2) component (COG0508; EC 2.3.1.12): E2K80_RS02025 (WP_135372282.1, 505 aa), E2K80_RS02870 (WP_135372585.1, 437 aa), E2K80_RS04170 (WP_238475756.1, 159 aa)
  N(6)-[(R)-dihydrolipoyl]-L-lysyl-[protein] + acetyl-CoA = N(6)-[(R)-S(8)-acetyldihydrolipoyl]-L-lysyl-[protein] + CoA
- PorG, Pyruvate:ferredoxin oxidoreductase or related 2-oxoacid:ferredoxin oxidoreductase, gamma subunit (COG1014; EC 1.2.7.1): E2K80_RS02335 (WP_135372387.1, 1145 aa), E2K80_RS05965 (WP_135373674.1, 1135 aa), E2K80_RS12145 (WP_238475526.1, 502 aa)
  2 oxidized [2Fe-2S]-[ferredoxin] + pyruvate + CoA = 2 reduced [2Fe-2S]-[ferredoxin] + acetyl-CoA + CO2 + H(+)
- AcoA, TPP-dependent pyruvate or acetoin dehydrogenase subunit alpha (COG1071; EC 1.2.4.1): E2K80_RS02880 (WP_135372588.1, 335 aa), E2K80_RS06885 (WP_238475676.1, 332 aa), E2K80_RS07040 (WP_135374038.1, 728 aa)
  N(6)-[(R)-lipoyl]-L-lysyl-[protein] + pyruvate + H(+) = N(6)-[(R)-S(8)-acetyldihydrolipoyl]-L-lysyl-[protein] + CO2
Not found in this genome: PorA (COG0674), PorB (COG1013), PorD (COG1144), PflD (COG1882), AceE (COG2609), PDC1 (COG3961)
